Photobacterium_phosphoreum_MAG_02_testmultiplegenomes (TheMEMOLab/SalmonMicrobialGenomeAtlas_SMGA): Phenylalanine metabolism
Organism: Photobacterium phosphoreum
10 reactions and 14 genes.

1. 3-deoxy-D-arabino-heptulosonate 7-phosphate synthetase (DDPA), EC 2.5.1.54
   D-Erythrose 4-phosphate + H2O + Phosphoenolpyruvate → 2-Dehydro-3-deoxy-D-arabino-heptonate 7-phosphate + phosphate  (cytosol)
   Genes: Photobacterium_phosphoreum_MAG_02__testmultiplegenomes.RAST.CDS.665 or Photobacterium_phosphoreum_MAG_02__testmultiplegenomes.RAST.CDS.385 or Photobacterium_phosphoreum_MAG_02__testmultiplegenomes.RAST.CDS.4556

2. 3-dehydroquinate synthase (DHQS), EC 4.2.3.4
   2-Dehydro-3-deoxy-D-arabino-heptonate 7-phosphate → 3-Dehydroquinate + phosphate  (cytosol)
   Genes: Photobacterium_phosphoreum_MAG_02__testmultiplegenomes.RAST.CDS.814

3. 3-dehydroquinate dehydratase, irreversible (DHQTi), EC 4.2.1.10
   3-Dehydroquinate → 3-Dehydroshikimate + H2O  (cytosol)
   Genes: Photobacterium_phosphoreum_MAG_02__testmultiplegenomes.RAST.CDS.1292

4. shikimate dehydrogenase (SHK3Dr), EC 1.1.1.25, 1.1.1.282
   3-Dehydroshikimate + H+ + NADPH ⇌ NADP+ + Shikimate  (cytosol)
   Genes: Photobacterium_phosphoreum_MAG_02__testmultiplegenomes.RAST.CDS.2571

5. shikimate kinase (SHKK), EC 2.7.1.71
   ATP + Shikimate → ADP + H+ + Shikimate 5-phosphate  (cytosol)
   Genes: Photobacterium_phosphoreum_MAG_02__testmultiplegenomes.RAST.CDS.813

6. 3-phosphoshikimate 1-carboxyvinyltransferase (PSCVT), EC 2.5.1.19
   Phosphoenolpyruvate + Shikimate 5-phosphate ⇌ 5-O-(1-Carboxyvinyl)-3-phosphoshikimate + phosphate  (cytosol)
   Genes: Photobacterium_phosphoreum_MAG_02__testmultiplegenomes.RAST.CDS.4557 or Photobacterium_phosphoreum_MAG_02__testmultiplegenomes.RAST.CDS.499

7. chorismate synthase (CHORS), EC 4.2.3.5
   5-O-(1-Carboxyvinyl)-3-phosphoshikimate → chorismate + phosphate  (cytosol)
   Genes: Photobacterium_phosphoreum_MAG_02__testmultiplegenomes.RAST.CDS.425

8. chorismate mutase (CHORM), EC 5.4.99.5
   chorismate → Prephenate  (cytosol)
   Genes: (Photobacterium_phosphoreum_MAG_02__testmultiplegenomes.RAST.CDS.4557 or Photobacterium_phosphoreum_MAG_02__testmultiplegenomes.RAST.CDS.4558) or Photobacterium_phosphoreum_MAG_02__testmultiplegenomes.RAST.CDS.4558

9. prephenate dehydratase (PPNDH), EC 4.2.1.51, 4.2.1.91
   H+ + Prephenate → CO2 + H2O + keto-phenylpyruvate  (cytosol)
   Genes: (Photobacterium_phosphoreum_MAG_02__testmultiplegenomes.RAST.CDS.4557 or Photobacterium_phosphoreum_MAG_02__testmultiplegenomes.RAST.CDS.4558) or Photobacterium_phosphoreum_MAG_02__testmultiplegenomes.RAST.CDS.4558

10. Phenylalanine Transaminase (PHETA1), EC 2.6.1.1, 2.6.1.5, 2.6.1.57
   2-Oxoglutarate + L-phenylalanine ⇌ L-glutamate + keto-phenylpyruvate  (cytosol)
   Genes: Photobacterium_phosphoreum_MAG_02__testmultiplegenomes.RAST.CDS.1535 or (Photobacterium_phosphoreum_MAG_02__testmultiplegenomes.RAST.CDS.4468 or Photobacterium_phosphoreum_MAG_02__testmultiplegenomes.RAST.CDS.849)